# Styrene degradation - Vibrio campbellii ATCC BAA-1116
KEGG pathway vca00643
Organism: Vibrio campbellii ATCC BAA-1116 (Prokaryotes > Bacteria > other Gammaproteobacteria > Vibrio)
Derived from the reference map by orthology, which does not show that the pathway is active here.
Class: Metabolism > Xenobiotics biodegradation and metabolism

Reactions
Homogentisate => 4-Maleylacetoacetate. Homogentisate + Oxygen <=> 4-Maleylacetoacetate (R02519, EC 1.13.11.5). Catalysed by homogentisate 1,2-dioxygenase: M892_02450.
4-Maleylacetoacetate <=> 4-Fumarylacetoacetate (R03181, EC 5.2.1.2). Catalysed by maleylacetoacetate isomerase: M892_02440.
4-Fumarylacetoacetate => Fumarate + Acetoacetate. Acetoacetate + Fumarate <=> 4-Fumarylacetoacetate + H2O (R01364, EC 3.7.1.2). Catalysed by fumarylacetoacetate (FAA) hydrolase: M892_02445.

Compounds on the reference map, across all species
Fumarate; Acetoacetate; (S)-Lactate; Acrylic acid; Homogentisate; 2-Hydroxy-2,4-pentadienoate; Phenylacetaldehyde; Lactoyl-CoA; Propenoyl-CoA; 4-Maleylacetoacetate; 4-Fumarylacetoacetate; Acrylamide; Acrylonitrile; 2-Phenylacetamide; 3-Hydroxyphenylacetate; 2-Hydroxyphenylacetate; Styrene; Styrene-cis-2,3-dihydrodiol; 3-Vinylcatechol; Phenylacetic acid; 2-Hydroxy-6-oxoocta-2,4,7-trienoate; Phenylacetonitrile; (Z)-Phenylacetaldehyde oxime; (S)-2-Phenyloxirane

Related pathways
Citrate cycle (TCA cycle); Phenylalanine metabolism; Benzoate degradation; Pyruvate metabolism; Propanoate metabolism
